Organism: Hazenella coriacea. Proteins placed by automatic annotation (unreviewed entries).

Sub-pathway: spermidine from putrescine
Step 1 of 1: spermidine synthase (EC 2.5.1.16). Genes: speE (EDD58_102103, A0A4R3L8X5), speE (EDD58_101199, A0A4R3LE09)
  S-adenosyl 3-(methylsulfanyl)propylamine + putrescine = S-methyl-5'-thioadenosine + spermidine + H(+) [RHEA:12721]

Pathway: spermidine biosynthesis (amine and polyamine biosynthesis) in Hazenella coriacea.
